# Protein modification > lipidation > N-terminal myristoylation > N-myristoyltransferase

Organism: Asparagus officinalis
Source: MapMan bin assignment (PLAZA 5.0)

Genes assigned to this bin (1):
- evm.TU.AsparagusV1_03.1056.V1.1

Identifier: 18.3.1.1
Parent bin: Protein modification > lipidation > N-terminal myristoylation
